Organism: Acer truncatum
Source: MapMan bin assignment (PLAZA 5.0)

Genes assigned to this bin (7):
Atru.chr4.2925, Atru.chr7.1113, Atru.chr4.2924, Atru.chr7.2479, Atru.chr2.114, Atru.chr1.2850, Atru.chr12.1983

MapMan bin: RNA biosynthesis > transcriptional regulation > transcriptional repression > transcriptional co-repressor (TPL/TPR)
Identifier: 15.5.51.1
Parent bin: RNA biosynthesis > transcriptional regulation > transcriptional repression
